Organism: Sequoiadendron giganteum
Source: MapMan bin assignment (PLAZA 5.0)

Genes assigned to this bin (1):
- SEGI_33229

MapMan bin: Vesicle trafficking > post-Golgi trafficking > vesicle tethering > HOPS/CORVET tethering complexes > CORVET-specific component VPS3
Identifier: 22.3.4.9.7
Parent bin: Vesicle trafficking > post-Golgi trafficking > vesicle tethering > HOPS/CORVET tethering complexes
